# Protein processing in endoplasmic reticulum - Fibrella sp. ES10-3-2-2
KEGG pathway fib04141
Organism: Fibrella sp. ES10-3-2-2 (Prokaryotes > Bacteria > Bacteroidota > Fibrella)
The steps and any description are KEGG's general ones. This genome's genes are matched to them by orthology.
Class: Genetic Information Processing > Folding, sorting and degradation

Genes:
- A6C57_02990: molecular chaperone HtpG [K04079]
- A6C57_08875: hypothetical protein [K13993]
- A6C57_16440: hypothetical protein [K13993]
- A6C57_24835: heat-shock protein [K13993]
